Menaquinone biosynthesis in Microbacterium laevaniformans

Class: Quinol/quinone metabolism. Proteins placed by automatic annotation (unreviewed entries).

Sub-pathway: menaquinol from 1,4-dihydroxy-2-naphthoate
Step 1 of 2: 1,4-dihydroxy-2-naphthoate polyprenyltransferase (EC 2.5.1.74). Genes: menA (Mlaev_01050, A0A150HF97)
  an all-trans-polyprenyl diphosphate + 1,4-dihydroxy-2-naphthoate + H(+) = a 2-demethylmenaquinol + CO2 + diphosphate [RHEA:26478]
Step 2 of 2: demethylmenaquinone methyltransferase (EC 2.1.1.163). Genes: ubiE (Mlaev_01057, A0A150HFB8)
  a 2-demethylmenaquinol + S-adenosyl-L-methionine = a menaquinol + S-adenosyl-L-homocysteine + H(+) [RHEA:42640]

Not placed at a step:
Member: o-succinylbenzoate synthase (EC 4.2.1.113). Genes: ykfB (Mlaev_01041, A0A150HGP9)
  (1R,6R)-6-hydroxy-2-succinyl-cyclohexa-2,4-diene-1-carboxylate = 2-succinylbenzoate + H2O [RHEA:10196]
Member: 2-succinyl-5-enolpyruvyl-6-hydroxy-3-cyclohexene-1-carboxylic-acid synthase (EC 2.2.1.9). Genes: menD (Mlaev_01053, A0A150HFA9)
  isochorismate + 2-oxoglutarate + H(+) = 5-enolpyruvoyl-6-hydroxy-2-succinyl-cyclohex-3-ene-1-carboxylate + CO2 [RHEA:25593]
Member: 1,4-dihydroxy-2-naphthoyl-CoA synthase (EC 4.1.3.36). Genes: menB (Mlaev_01048, A0A150HF93)
  2-succinylbenzoyl-CoA + H(+) = 1,4-dihydroxy-2-naphthoyl-CoA + H2O [RHEA:26562]
Other members. Genes: menC (Mlaev_02357, A0A150HB92)
